Fatty acid biosynthesis - Paenibacillus donghaensis
KEGG pathway pdh00061
Organism: Paenibacillus donghaensis (Prokaryotes > Bacteria > Bacilli > Paenibacillus)
The steps and any description are KEGG's general ones. This genome's genes are matched to them by orthology.
Class: Metabolism > Lipid metabolism

## Fatty acid biosynthesis, elongation (module M00083, complete in this genome)
1. Acetyl-[acyl-carrier protein] + Malonyl-[acyl-carrier protein] => Acetoacetyl-[acp]. Acetyl-[acyl-carrier protein] + Malonyl-[acyl-carrier protein] <=> Acetoacetyl-[acp] + CO2 + Acyl-carrier protein (R04355, EC 2.3.1.179). Catalysed by 3-oxoacyl-[acyl-carrier-protein] synthase II: fabF (B9T62_11225), B9T62_36475, B9T62_04880, B9T62_04895, fabF (B9T62_05220), B9T62_34425.
2. Acetoacetyl-[acp] <=> (3R)-3-Hydroxybutanoyl-[acyl-carrier protein]. (3R)-3-Hydroxybutanoyl-[acyl-carrier protein] + NADP+ <=> Acetoacetyl-[acp] + NADPH + H+ (R04533, EC 1.1.1.100). Catalysed by 3-oxoacyl-[acyl-carrier protein] reductase: B9T62_16255, B9T62_12595, B9T62_06385, B9T62_11215, B9T62_36415, fabG (B9T62_04900), B9T62_21905, B9T62_23120.
3. (3R)-3-Hydroxybutanoyl-[acyl-carrier protein] <=> But-2-enoyl-[acyl-carrier protein]. (3R)-3-Hydroxybutanoyl-[acyl-carrier protein] <=> But-2-enoyl-[acyl-carrier protein] + H2O (R04428, EC 4.2.1.59). Catalysed by 3-hydroxyacyl-[acyl-carrier-protein] dehydratase: fabZ (B9T62_21155), fabZ (B9T62_29460), B9T62_36470, B9T62_04890.
4. But-2-enoyl-[acyl-carrier protein] <=> Butyryl-[acp]. Butyryl-[acp] + NAD+ <=> But-2-enoyl-[acyl-carrier protein] + NADH + H+ (R04429, EC 1.3.1.9). Catalysed by enoyl-[acyl-carrier protein] reductase / trans-2-enoyl-CoA reductase (NAD+): B9T62_24795.
5. Butyryl-[acp] + Malonyl-[acyl-carrier protein] => 3-Oxohexanoyl-[acp]. Butyryl-[acp] + Malonyl-[acyl-carrier protein] <=> 3-Oxohexanoyl-[acp] + CO2 + Acyl-carrier protein (R04952, EC 2.3.1.179). Catalysed by 3-oxoacyl-[acyl-carrier-protein] synthase II: fabF, B9T62_36475, B9T62_04880, B9T62_04895, B9T62_34425.
6. 3-Oxohexanoyl-[acp] <=> (3R)-3-Hydroxyhexanoyl-[acyl-carrier protein]. (3R)-3-Hydroxyhexanoyl-[acyl-carrier protein] + NADP+ <=> 3-Oxohexanoyl-[acp] + NADPH + H+ (R04953, EC 1.1.1.100). Catalysed by 3-oxoacyl-[acyl-carrier protein] reductase: B9T62_16255, B9T62_12595, B9T62_06385, B9T62_11215, B9T62_36415, fabG, B9T62_21905, B9T62_23120.
7. (3R)-3-Hydroxyhexanoyl-[acyl-carrier protein] <=> trans-Hex-2-enoyl-[acp]. (3R)-3-Hydroxyhexanoyl-[acyl-carrier protein] <=> trans-Hex-2-enoyl-[acp] + H2O (R04954, EC 4.2.1.59). Catalysed by 3-hydroxyacyl-[acyl-carrier-protein] dehydratase: fabZ, B9T62_36470, B9T62_04890.
8. trans-Hex-2-enoyl-[acp] <=> Hexanoyl-[acp]. Hexanoyl-[acp] + NAD+ <=> trans-Hex-2-enoyl-[acp] + NADH + H+ (R04955, EC 1.3.1.9). Catalysed by enoyl-[acyl-carrier protein] reductase / trans-2-enoyl-CoA reductase (NAD+): B9T62_24795.
9. Hexanoyl-[acp] + Malonyl-[acyl-carrier protein] => 3-Oxooctanoyl-[acp]. Hexanoyl-[acp] + Malonyl-[acyl-carrier protein] <=> 3-Oxooctanoyl-[acp] + CO2 + Acyl-carrier protein (R04957, EC 2.3.1.179). Catalysed by 3-oxoacyl-[acyl-carrier-protein] synthase II: fabF, B9T62_36475, B9T62_04880, B9T62_04895, B9T62_34425.
10. 3-Oxooctanoyl-[acp] <=> (3R)-3-Hydroxyoctanoyl-[acyl-carrier protein]. (3R)-3-Hydroxyoctanoyl-[acyl-carrier protein] + NADP+ <=> 3-Oxooctanoyl-[acp] + NADPH + H+ (R04536, EC 1.1.1.100). Catalysed by 3-oxoacyl-[acyl-carrier protein] reductase: B9T62_16255, B9T62_12595, B9T62_06385, B9T62_11215, B9T62_36415, fabG, B9T62_21905, B9T62_23120.
11. (3R)-3-Hydroxyoctanoyl-[acyl-carrier protein] <=> trans-Oct-2-enoyl-[acp]. (3R)-3-Hydroxyoctanoyl-[acyl-carrier protein] <=> trans-Oct-2-enoyl-[acp] + H2O (R04537, EC 4.2.1.59). Catalysed by 3-hydroxyacyl-[acyl-carrier-protein] dehydratase: fabZ, B9T62_36470, B9T62_04890.
12. trans-Oct-2-enoyl-[acp] <=> Octanoyl-[acp]. Octanoyl-[acp] + NAD+ <=> trans-Oct-2-enoyl-[acp] + NADH + H+ (R04958, EC 1.3.1.9). Catalysed by enoyl-[acyl-carrier protein] reductase / trans-2-enoyl-CoA reductase (NAD+): B9T62_24795.
13. Octanoyl-[acp] + Malonyl-[acyl-carrier protein] => 3-Oxodecanoyl-[acp]. Octanoyl-[acp] + Malonyl-[acyl-carrier protein] <=> 3-Oxodecanoyl-[acp] + CO2 + Acyl-carrier protein (R04960, EC 2.3.1.179). Catalysed by 3-oxoacyl-[acyl-carrier-protein] synthase II: fabF, B9T62_36475, B9T62_04880, B9T62_04895, B9T62_34425.
14. 3-Oxodecanoyl-[acp] <=> (3R)-3-Hydroxydecanoyl-[acyl-carrier protein]. (3R)-3-Hydroxydecanoyl-[acyl-carrier protein] + NADP+ <=> 3-Oxodecanoyl-[acp] + NADPH (R04534, EC 1.1.1.100). Catalysed by 3-oxoacyl-[acyl-carrier protein] reductase: B9T62_16255, B9T62_12595, B9T62_06385, B9T62_11215, B9T62_36415, fabG, B9T62_21905, B9T62_23120.
15. (3R)-3-Hydroxydecanoyl-[acyl-carrier protein] <=> trans-Dec-2-enoyl-[acp]. (3R)-3-Hydroxydecanoyl-[acyl-carrier protein] <=> trans-Dec-2-enoyl-[acp] + H2O (R04535, EC 4.2.1.59). Catalysed by 3-hydroxyacyl-[acyl-carrier-protein] dehydratase: fabZ, B9T62_36470, B9T62_04890.
16. trans-Dec-2-enoyl-[acp] <=> Decanoyl-[acp]. Decanoyl-[acp] + NAD+ <=> trans-Dec-2-enoyl-[acp] + NADH + H+ (R04961, EC 1.3.1.9). Catalysed by enoyl-[acyl-carrier protein] reductase / trans-2-enoyl-CoA reductase (NAD+): B9T62_24795.
17. Decanoyl-[acp] + Malonyl-[acyl-carrier protein] => 3-Oxododecanoyl-[acp]. Decanoyl-[acp] + Malonyl-[acyl-carrier protein] <=> 3-Oxododecanoyl-[acp] + CO2 + Acyl-carrier protein (R04963, EC 2.3.1.179). Catalysed by 3-oxoacyl-[acyl-carrier-protein] synthase II: fabF, B9T62_36475, B9T62_04880, B9T62_04895, B9T62_34425.
18. 3-Oxododecanoyl-[acp] <=> (3R)-3-Hydroxydodecanoyl-[acyl-carrier protein]. (3R)-3-Hydroxydodecanoyl-[acyl-carrier protein] + NADP+ <=> 3-Oxododecanoyl-[acp] + NADPH + H+ (R04964, EC 1.1.1.100). Catalysed by 3-oxoacyl-[acyl-carrier protein] reductase: B9T62_16255, B9T62_12595, B9T62_06385, B9T62_11215, B9T62_36415, fabG, B9T62_21905, B9T62_23120.
19. (3R)-3-Hydroxydodecanoyl-[acyl-carrier protein] <=> trans-Dodec-2-enoyl-[acp]. (3R)-3-Hydroxydodecanoyl-[acyl-carrier protein] <=> trans-Dodec-2-enoyl-[acp] + H2O (R04965, EC 4.2.1.59). Catalysed by 3-hydroxyacyl-[acyl-carrier-protein] dehydratase: fabZ, B9T62_36470, B9T62_04890.
20. trans-Dodec-2-enoyl-[acp] <=> Dodecanoyl-[acyl-carrier protein]. Dodecanoyl-[acyl-carrier protein] + NAD+ <=> trans-Dodec-2-enoyl-[acp] + NADH + H+ (R04724, EC 1.3.1.9). Catalysed by enoyl-[acyl-carrier protein] reductase / trans-2-enoyl-CoA reductase (NAD+): B9T62_24795.
21. Dodecanoyl-[acyl-carrier protein] + Malonyl-[acyl-carrier protein] => 3-Oxotetradecanoyl-[acp]. Dodecanoyl-[acyl-carrier protein] + Malonyl-[acyl-carrier protein] <=> 3-Oxotetradecanoyl-[acp] + CO2 + Acyl-carrier protein (R04726, EC 2.3.1.179). Catalysed by 3-oxoacyl-[acyl-carrier-protein] synthase II: fabF, B9T62_36475, B9T62_04880, B9T62_04895, B9T62_34425.
22. 3-Oxotetradecanoyl-[acp] <=> (3R)-3-Hydroxytetradecanoyl-[acyl-carrier protein]. (3R)-3-Hydroxytetradecanoyl-[acyl-carrier protein] + NADP+ <=> 3-Oxotetradecanoyl-[acp] + NADPH + H+ (R04566, EC 1.1.1.100). Catalysed by 3-oxoacyl-[acyl-carrier protein] reductase: B9T62_16255, B9T62_12595, B9T62_06385, B9T62_11215, B9T62_36415, fabG, B9T62_21905, B9T62_23120.
23. (3R)-3-Hydroxytetradecanoyl-[acyl-carrier protein] <=> trans-Tetradec-2-enoyl-[acp]. (3R)-3-Hydroxytetradecanoyl-[acyl-carrier protein] <=> trans-Tetradec-2-enoyl-[acp] + H2O (R04568, EC 4.2.1.59). Catalysed by 3-hydroxyacyl-[acyl-carrier-protein] dehydratase: fabZ, B9T62_36470, B9T62_04890.
24. trans-Tetradec-2-enoyl-[acp] <=> Tetradecanoyl-[acp]. Tetradecanoyl-[acp] + NAD+ <=> trans-Tetradec-2-enoyl-[acp] + NADH + H+ (R04966, EC 1.3.1.9). Catalysed by enoyl-[acyl-carrier protein] reductase / trans-2-enoyl-CoA reductase (NAD+): B9T62_24795.
25. Tetradecanoyl-[acp] + Malonyl-[acyl-carrier protein] => 3-Oxohexadecanoyl-[acp]. Tetradecanoyl-[acp] + Malonyl-[acyl-carrier protein] <=> 3-Oxohexadecanoyl-[acp] + CO2 + Acyl-carrier protein (R04968, EC 2.3.1.179). Catalysed by 3-oxoacyl-[acyl-carrier-protein] synthase II: fabF, B9T62_36475, B9T62_04880, B9T62_04895, B9T62_34425.
26. 3-Oxohexadecanoyl-[acp] <=> (3R)-3-Hydroxypalmitoyl-[acyl-carrier protein]. (3R)-3-Hydroxypalmitoyl-[acyl-carrier protein] + NADP+ <=> 3-Oxohexadecanoyl-[acp] + NADPH + H+ (R04543, EC 1.1.1.100). Catalysed by 3-oxoacyl-[acyl-carrier protein] reductase: B9T62_16255, B9T62_12595, B9T62_06385, B9T62_11215, B9T62_36415, fabG, B9T62_21905, B9T62_23120.
27. (3R)-3-Hydroxypalmitoyl-[acyl-carrier protein] <=> trans-Hexadec-2-enoyl-[acp]. (3R)-3-Hydroxypalmitoyl-[acyl-carrier protein] <=> trans-Hexadec-2-enoyl-[acp] + H2O (R04544, EC 4.2.1.59). Catalysed by 3-hydroxyacyl-[acyl-carrier-protein] dehydratase: fabZ, B9T62_36470, B9T62_04890.
28. trans-Hexadec-2-enoyl-[acp] <=> Hexadecanoyl-[acp]. Hexadecanoyl-[acp] + NAD+ <=> trans-Hexadec-2-enoyl-[acp] + NADH + H+ (R04969, EC 1.3.1.9). Catalysed by enoyl-[acyl-carrier protein] reductase / trans-2-enoyl-CoA reductase (NAD+): B9T62_24795.

## Fatty acid biosynthesis, initiation (module M00082, complete in this genome)
1. Acetyl-CoA <=> Malonyl-CoA. ATP + Acetyl-CoA + HCO3- <=> ADP + Orthophosphate + Malonyl-CoA (R00742, EC 6.4.1.2). Catalysed by acetyl-CoA carboxylase, biotin carboxylase subunit: accC (B9T62_21375); acetyl-CoA carboxylase carboxyl transferase subunit alpha: B9T62_05500; acetyl-CoA carboxylase carboxyl transferase subunit beta: B9T62_05495; acetyl-CoA carboxylase biotin carboxyl carrier protein: accB (B9T62_21380).
2. Malonyl-CoA => Malonyl-[acyl-carrier protein]. Malonyl-CoA + Acyl-carrier protein <=> CoA + Malonyl-[acyl-carrier protein] (R01626, EC 2.3.1.39). Catalysed by [acyl-carrier-protein] S-malonyltransferase: fabD (B9T62_11210), B9T62_13075, fabD (B9T62_07180).
3. From the substrate of step 1: Acetyl-CoA => Acetyl-[acyl-carrier protein]. Reaction R01624. No gene is listed for this step.
4. Acetyl-[acyl-carrier protein] + Malonyl-[acyl-carrier protein] => Acetoacetyl-[acp]. Reaction R04355 (fabF, B9T62_36475, B9T62_04880, B9T62_04895, B9T62_34425), as in step 1 of module M00083.
* Alternative to steps 3-4: Acetyl-CoA + Malonyl-[acyl-carrier protein] => Acetoacetyl-[acp]. Acetyl-CoA + Malonyl-[acyl-carrier protein] <=> Acetoacetyl-[acp] + CoA + CO2 (R10707, EC 2.3.1.180). Catalysed by 3-oxoacyl-[acyl-carrier-protein] synthase III: B9T62_27680, B9T62_10465, B9T62_26530, B9T62_11205, B9T62_08485.

## Further reactions
* Hexadecanoic acid => Palmitoyl-CoA. ATP + Hexadecanoic acid + CoA <=> AMP + Palmitoyl-CoA + Diphosphate (R01280, EC 6.2.1.3). Catalysed by long-chain-fatty-acid---CoA ligase: B9T62_36465.
* Acyl-[acyl-carrier protein] + Malonyl-[acyl-carrier protein] => 3-Oxoacyl-[acyl-carrier protein]. Acyl-[acyl-carrier protein] + Malonyl-[acyl-carrier protein] <=> 3-Oxoacyl-[acyl-carrier protein] + CO2 + Acyl-carrier protein (R02768, EC 2.3.1.179). Catalysed by 3-oxoacyl-[acyl-carrier-protein] synthase II: fabF, B9T62_36475, B9T62_04880, B9T62_04895, B9T62_34425.
* 3-Oxoacyl-[acyl-carrier protein] <=> (3R)-3-Hydroxyacyl-[acyl-carrier protein]. (3R)-3-Hydroxyacyl-[acyl-carrier protein] + NADP+ <=> 3-Oxoacyl-[acyl-carrier protein] + NADPH + H+ (R02767, EC 1.1.1.100). Catalysed by 3-oxoacyl-[acyl-carrier protein] reductase: B9T62_16255, B9T62_12595, B9T62_06385, B9T62_11215, B9T62_36415, fabG, B9T62_21905, B9T62_23120.
* (3R)-3-Hydroxyacyl-[acyl-carrier protein] <=> trans-2,3-Dehydroacyl-[acyl-carrier protein]. (3R)-3-Hydroxyacyl-[acyl-carrier protein] <=> trans-2,3-Dehydroacyl-[acyl-carrier protein] + H2O (R10208, EC 4.2.1.59). Catalysed by 3-hydroxyacyl-[acyl-carrier-protein] dehydratase: fabZ, B9T62_36470, B9T62_04890.
* trans-2,3-Dehydroacyl-[acyl-carrier protein] <=> Acyl-[acyl-carrier protein]. Acyl-[acyl-carrier protein] + NAD+ <=> trans-2,3-Dehydroacyl-[acyl-carrier protein] + NADH + H+ (R01403, EC 1.3.1.9). Catalysed by enoyl-[acyl-carrier protein] reductase / trans-2-enoyl-CoA reductase (NAD+): B9T62_24795.
* Hexadecanoyl-[acp] + Malonyl-[acyl-carrier protein] => 3-Oxostearoyl-[acp]. Hexadecanoyl-[acp] + Malonyl-[acyl-carrier protein] <=> 3-Oxostearoyl-[acp] + Acyl-carrier protein + CO2 (R07762, EC 2.3.1.179). Catalysed by 3-oxoacyl-[acyl-carrier-protein] synthase II: fabF, B9T62_36475, B9T62_04880, B9T62_04895, B9T62_34425.
* 3-Oxostearoyl-[acp] <=> (3R)-3-Hydroxyoctadecanoyl-[acyl-carrier protein]. 3-Oxostearoyl-[acp] + NADPH + H+ <=> (3R)-3-Hydroxyoctadecanoyl-[acyl-carrier protein] + NADP+ (R07763, EC 1.1.1.100). Catalysed by 3-oxoacyl-[acyl-carrier protein] reductase: B9T62_16255, B9T62_12595, B9T62_06385, B9T62_11215, B9T62_36415, fabG, B9T62_21905, B9T62_23120.
* (3R)-3-Hydroxyoctadecanoyl-[acyl-carrier protein] <=> (2E)-Octadecenoyl-[acp]. (3R)-3-Hydroxyoctadecanoyl-[acyl-carrier protein] <=> (2E)-Octadecenoyl-[acp] + H2O (R07764, EC 2.3.1.-, 4.2.1.-). Catalysed by 3-hydroxyacyl-[acyl-carrier-protein] dehydratase: fabZ, B9T62_36470, B9T62_04890.
* Long-chain fatty acid => Long-chain acyl-CoA. ATP + Long-chain fatty acid + CoA <=> AMP + Diphosphate + Long-chain acyl-CoA (R00390, EC 6.2.1.3). Catalysed by long-chain-fatty-acid---CoA ligase: B9T62_36465.

## Other genes on the map
* B9T62_34210: hypothetical protein [K02078]
* B9T62_11220: acyl carrier protein [K02078]
* B9T62_36485: hypothetical protein [K02078]
* B9T62_04875: hypothetical protein [K02078]

## Modules complete in this genome
* beta-Oxidation, acyl-CoA synthesis (M00086)
* Fatty acid biosynthesis, initiation (M00082)
* Fatty acid biosynthesis, elongation (M00083)
